L-lysine biosynthesis via DAP pathway in Beggiatoa alba B18LD

Class: Amino-acid biosynthesis. Proteins placed by automatic annotation (unreviewed entries).

Sub-pathway: (S)-tetrahydrodipicolinate from L-aspartate
Step 1 of 4: aspartate kinase (EC 2.7.2.4). Genes: BegalDRAFT_1490 (I3CFI4)
  L-aspartate + ATP = 4-phospho-L-aspartate + ADP [RHEA:23776]
Step 2 of 4: aspartate-semialdehyde dehydrogenase (EC 1.2.1.11). Genes: asd (BegalDRAFT_3535, I3CL50)
  L-aspartate 4-semialdehyde + phosphate + NADP(+) = 4-phospho-L-aspartate + NADPH + H(+) [RHEA:24284]
Step 3 of 4: 4-hydroxy-tetrahydrodipicolinate synthase (EC 4.3.3.7). Genes: dapA (BegalDRAFT_3377, I3CKQ2)
  L-aspartate 4-semialdehyde + pyruvate = (2S,4S)-4-hydroxy-2,3,4,5-tetrahydrodipicolinate + H2O + H(+) [RHEA:34171]
Step 4 of 4: 4-hydroxy-tetrahydrodipicolinate reductase (EC 1.17.1.8). Genes: dapB (BegalDRAFT_2177, I3CHE7)
  (S)-2,3,4,5-tetrahydrodipicolinate + NADP(+) + H2O = (2S,4S)-4-hydroxy-2,3,4,5-tetrahydrodipicolinate + NADPH + H(+) [RHEA:35331]
  (S)-2,3,4,5-tetrahydrodipicolinate + NAD(+) + H2O = (2S,4S)-4-hydroxy-2,3,4,5-tetrahydrodipicolinate + NADH + H(+) [RHEA:35323]

Sub-pathway: LL-2,6-diaminopimelate from (S)-tetrahydrodipicolinate (succinylase route)
Step 1 of 3: 2,3,4,5-tetrahydropyridine-2,6-dicarboxylate N-succinyltransferase (EC 2.3.1.117). Genes: dapD (BegalDRAFT_0600, I3CD22)
  (S)-2,3,4,5-tetrahydrodipicolinate + succinyl-CoA + H2O = (S)-2-succinylamino-6-oxoheptanedioate + CoA [RHEA:17325]
Step 3 of 3: succinyl-diaminopimelate desuccinylase (EC 3.5.1.18). Genes: dapE (BegalDRAFT_2936, I3CJH1)
  N-succinyl-(2S,6S)-2,6-diaminopimelate + H2O = (2S,6S)-2,6-diaminopimelate + succinate [RHEA:22608]

Sub-pathway: DL-2,6-diaminopimelate from LL-2,6-diaminopimelate
Step 1 of 1: diaminopimelate epimerase (EC 5.1.1.7). Genes: dapF (BegalDRAFT_1513, I3CFK3)
  (2S,6S)-2,6-diaminopimelate = meso-2,6-diaminopimelate [RHEA:15393]

Sub-pathway: L-lysine from DL-2,6-diaminopimelate
Step 1 of 1: diaminopimelate decarboxylase (EC 4.1.1.20). Genes: lysA (BegalDRAFT_0382, I3CCF9)
  meso-2,6-diaminopimelate + H(+) = L-lysine + CO2 [RHEA:15101]
